Pyridoxine 5'-phosphate biosynthesis in Hymenobacter luteus

Class: Cofactor biosynthesis. Proteins placed by automatic annotation (unreviewed entries).

Sub-pathway: pyridoxine 5'-phosphate from D-erythrose 4-phosphate
Step 5 of 5: pyridoxine 5'-phosphate synthase (EC 2.6.99.2). Genes: pdxJ (HNQ93_003194, A0A7W9T3D8)
  3-amino-2-oxopropyl phosphate + 1-deoxy-D-xylulose 5-phosphate = pyridoxine 5'-phosphate + phosphate + 2 H2O + H(+) [RHEA:15265]
